AGORA2 Delftia acidovorans CCUG 15835: Purine catabolism
Organism: Delftia acidovorans CCUG 15835
9 reactions and 29 genes.

1. 5aizc decarboxylase, EC 4.1.1.21
   5-amino-1-(5-phospho-D-ribosyl)imidazole-4-carboxylate + H+ => 5-amino-1-(5-phospho-D-ribosyl)imidazole + CO2  (cytosol)
   Genes: (HMPREF9702_RS21175 and HMPREF9702_RS21170) or HMPREF9702_RS21175 or HMPREF9702_RS21170

2. 5-Hydroxyisourate amidohydrolase
   5-Hydroxyisourate + H2O <=> 5-Hydroxy-2-oxo-4-ureido-2,5-dihydro-1H-imidazole-5-carboxylate + H+  (cytosol)
   Genes: HMPREF9702_RS19130 or HMPREF9702_RS28115 or WP_016450291.1 or WP_016453194.1 or WP_016452744.1 or HMPREF9702_RS05985

3. Adenosine Deaminase, EC 3.5.4.4
   Adenosine + H2O + H+ => Inosine + Ammonium  (cytosol)
   Genes: HMPREF9702_RS27215 or WP_016452614.1

4. adenosine hydrolase, EC 3.2.2.8
   Adenosine + H2O => Adenine + D-ribose  (cytosol)
   Genes: WP_016448463.1 or HMPREF9702_RS28235

5. allantoinase, EC 3.5.2.5
   Allantoin + H2O => allantoate + H+  (cytosol)
   Genes: WP_016451320.1

6. (S)(+)-Allantoin racemase
   Allantoin <=> (R)-Allantoin  (cytosol)
   Genes: WP_016451831.1

7. Guanine Deaminase, EC 3.5.4.3
   Guanine + H2O + H+ => Ammonium + Xanthine  (cytosol)
   Genes: (WP_013803687.1 or HMPREF9702_RS15365 or WP_016454026.1 or HMPREF9702_RS27200 or HMPREF9702_RS06030) or (WP_016452614.1 or HMPREF9702_RS27215)

8. Xanthine:NAD+ Oxidoreductase, EC 1.17.1.4
   H2O + NAD+ + Xanthine => H+ + NADH + Urate  (cytosol)
   Genes: HMPREF9702_RS07495 or ((HMPREF9702_RS28190 or HMPREF9702_RS15070) and (HMPREF9702_RS28185 or HMPREF9702_RS15065) and (HMPREF9702_RS15075 or HMPREF9702_RS28190))

9. 5-Nucleotidase (IMP), EC 3.1.3.5, 3.1.3.99
   H2O + IMP => Inosine + phosphate  (cytosol)
   Genes: WP_016450866.1 or HMPREF9702_RS07035 or HMPREF9702_RS00005 or HMPREF9702_RS00110